Cell cycle organisation > germline development > embryogenesis > regulatory factor (GEX1)
Phyllostachys edulis, MapMan bin assignment (PLAZA 5.0)

Identifier: 13.7.4.1
Parent bin: Cell cycle organisation > germline development > embryogenesis

Genes assigned to this bin (4):
PH02Gene19839, PH02Gene21796, PH02Gene03032, PH02Gene17626
